Acetyl-CoA biosynthesis in Acinetobacter beijerinckii CIP 110307

Class: Metabolic intermediate biosynthesis. Proteins placed by automatic annotation (unreviewed entries).

Sub-pathway: acetyl-CoA from acetate
Step 1 of 2: acetate kinase (EC 2.7.2.1). Genes: ackA (F933_01303, N9E9D8)
  acetate + ATP = acetyl phosphate + ADP [RHEA:11352]
Step 2 of 2: phosphate acetyltransferase (EC 2.3.1.8). Genes: F933_01304 (N9E8R2)
  acetyl-CoA + phosphate = acetyl phosphate + CoA [RHEA:19521]
